# O-Antigen nucleotide sugar biosynthesis - Janthinobacterium tructae
KEGG pathway jas00541
Organism: Janthinobacterium tructae (Prokaryotes > Bacteria > Betaproteobacteria > Janthinobacterium)
Derived from the reference map by orthology, which does not show that the pathway is active here.
Class: Metabolism > Glycan biosynthesis and metabolism

## CMP-KDO biosynthesis, ribulose-5P => CMP-KDO (module M00063, complete in this genome)
(1) D-Ribulose 5-phosphate <=> D-Arabinose 5-phosphate. D-Arabinose 5-phosphate <=> D-Ribulose 5-phosphate (R01530, EC 5.3.1.13). Catalysed by arabinose-5-phosphate isomerase: FJQ89_20640.
(2) D-Arabinose 5-phosphate => 3-Deoxy-D-manno-octulosonate 8-phosphate. 3-Deoxy-D-manno-octulosonate 8-phosphate + Orthophosphate <=> Phosphoenolpyruvate + D-Arabinose 5-phosphate + H2O (R03254, EC 2.5.1.55). Catalysed by 2-dehydro-3-deoxyphosphooctonate aldolase (KDO 8-P synthase): kdsA (FJQ89_12340).
(3) 3-Deoxy-D-manno-octulosonate 8-phosphate => 3-Deoxy-D-manno-octulosonate. 3-Deoxy-D-manno-octulosonate 8-phosphate + H2O <=> 3-Deoxy-D-manno-octulosonate + Orthophosphate (R03350, EC 3.1.3.45). Catalysed by 3-deoxy-D-manno-octulosonate 8-phosphate phosphatase (KDO 8-P phosphatase): FJQ89_20645.
(4) 3-Deoxy-D-manno-octulosonate => CMP-3-deoxy-D-manno-octulosonate. CTP + 3-Deoxy-D-manno-octulosonate <=> Diphosphate + CMP-3-deoxy-D-manno-octulosonate (R03351, EC 2.7.7.38). Catalysed by 3-deoxy-manno-octulosonate cytidylyltransferase (CMP-KDO synthetase): kdsB (FJQ89_24925).

## dTDP-L-Rha biosynthesis, Glc-1P => dTDP-L-Rha (module M00793, complete in this genome)
(1) D-Glucose 1-phosphate => dTDP-glucose. dTTP + D-Glucose 1-phosphate <=> Diphosphate + dTDP-glucose (R02328, EC 2.7.7.24). Catalysed by glucose-1-phosphate thymidylyltransferase: rfbA (FJQ89_13845), rfbA (FJQ89_16115), rfbA (FJQ89_16200).
(2) dTDP-glucose => dTDP-4-oxo-6-deoxy-D-glucose. dTDP-glucose <=> dTDP-4-oxo-6-deoxy-D-glucose + H2O (R06513, EC 4.2.1.46). Catalysed by dTDP-glucose 4,6-dehydratase: rfbB (FJQ89_13840), rfbB (FJQ89_16110), rfbB (FJQ89_16205).
(3) dTDP-4-oxo-6-deoxy-D-glucose <=> dTDP-4-dehydro-beta-L-rhamnose (R06514, EC 5.1.3.13). Catalysed by dTDP-4-dehydrorhamnose 3,5-epimerase: rfbC (FJQ89_16120).
(4) dTDP-4-dehydro-beta-L-rhamnose => dTDP-L-rhamnose. dTDP-L-rhamnose + NADP+ <=> dTDP-4-dehydro-beta-L-rhamnose + NADPH + H+ (R02777, EC 1.1.1.133). Catalysed by dTDP-4-dehydrorhamnose reductase: rfbD (FJQ89_16125).

## UDP-GalNAcA biosynthesis, UDP-GlcNAc => UDP-GalNAcA (module M01036, complete in this genome)
(1) UDP-N-acetyl-alpha-D-glucosamine => UDP-N-acetyl-2-amino-2-deoxy-D-glucuronate. UDP-N-acetyl-alpha-D-glucosamine + 2 NAD+ + H2O <=> UDP-N-acetyl-2-amino-2-deoxy-D-glucuronate + 2 NADH + 2 H+ (R00421, EC 1.1.1.136). Catalysed by UDP-N-acetyl-D-glucosamine/UDP-N-acetyl-D-galactosamine dehydrogenase: FJQ89_04885.
(2) UDP-N-acetyl-2-amino-2-deoxy-D-glucuronate <=> UDP-N-acetyl-D-galactosaminuronic acid (R08706, EC 5.1.3.45). Catalysed by UDP-N-acetylglucosamine/UDP-N-acetyl-alpha-D-glucosaminouronate 4-epimerase: FJQ89_04880.
(3) From the substrate of step 1: UDP-N-acetyl-alpha-D-glucosamine <=> UDP-N-acetyl-D-galactosamine (R00418, EC 5.1.3.7). Catalysed by UDP-N-acetylglucosamine/UDP-N-acetyl-alpha-D-glucosaminouronate 4-epimerase: FJQ89_04880.
(4) UDP-N-acetyl-D-galactosamine => UDP-N-acetyl-D-galactosaminuronic acid. UDP-N-acetyl-D-galactosamine + 2 NAD+ + H2O <=> UDP-N-acetyl-D-galactosaminuronic acid + 2 NADH + 2 H+ (R06894, EC 1.1.1.-). Catalysed by UDP-N-acetyl-D-glucosamine/UDP-N-acetyl-D-galactosamine dehydrogenase: FJQ89_04885.

## UDP-QuiNAc biosynthesis, UDP-GlcNAc => UDP-QuiNAc (module M01009, complete in this genome)
(1) UDP-N-acetyl-alpha-D-glucosamine => UDP-2-acetamido-4-dehydro-2,6-dideoxyglucose. UDP-N-acetyl-alpha-D-glucosamine <=> UDP-2-acetamido-4-dehydro-2,6-dideoxyglucose + H2O (R10266, EC 4.2.1.135). Catalysed by UDP-N-acetylglucosamine 4,6-dehydratase: FJQ89_13900, FJQ89_16160.
(2) UDP-2-acetamido-4-dehydro-2,6-dideoxyglucose => UDP-2-acetamido-2,6-dideoxy-alpha-D-glucose. UDP-2-acetamido-4-dehydro-2,6-dideoxyglucose + NADPH + H+ <=> UDP-2-acetamido-2,6-dideoxy-alpha-D-glucose + NADP+ (R12556, EC 1.1.1.426). Catalysed by UDP-N-acetyl-alpha-D-quinovosamine dehydrogenase: FJQ89_13890, FJQ89_16170. Alternatively: UDP-2-acetamido-4-dehydro-2,6-dideoxyglucose + NADH + H+ <=> UDP-2-acetamido-2,6-dideoxy-alpha-D-glucose + NAD+ (R12760, EC 1.1.1.426). Catalysed by UDP-N-acetyl-alpha-D-quinovosamine dehydrogenase: FJQ89_13890, FJQ89_16170.

## ADP-LDmanHep biosynthesis, sedoheptulose-7P => ADP-LDmanHep (module M00064, partly present)
(1) Sedoheptulose 7-phosphate <=> D-glycero-beta-D-manno-Heptose 7-phosphate (R05645, EC 5.3.1.28). Catalysed by D-sedoheptulose 7-phosphate isomerase: FJQ89_18130.
(2) D-glycero-beta-D-manno-Heptose 7-phosphate => D-glycero-beta-D-manno-Heptose 1,7-bisphosphate. ATP + D-glycero-beta-D-manno-Heptose 7-phosphate <=> ADP + D-glycero-beta-D-manno-Heptose 1,7-bisphosphate (R05646, EC 2.7.1.167). Catalysed by D-glycero-beta-D-manno-heptose-7-phosphate kinase: rfaE1 (FJQ89_24680).
(3) D-glycero-beta-D-manno-Heptose 1,7-bisphosphate => D-glycero-beta-D-manno-Heptose 1-phosphate. D-glycero-beta-D-manno-Heptose 1,7-bisphosphate + H2O <=> D-glycero-beta-D-manno-Heptose 1-phosphate + Orthophosphate (R05647, EC 3.1.3.82). Catalysed by D-glycero-D-manno-heptose 1,7-bisphosphate phosphatase: gmhB (FJQ89_14460).
(4) D-glycero-beta-D-manno-Heptose 1-phosphate => ADP-D-glycero-beta-D-manno-heptose. ATP + D-glycero-beta-D-manno-Heptose 1-phosphate <=> Diphosphate + ADP-D-glycero-beta-D-manno-heptose (R05644, EC 2.7.7.70). Catalysed by D-glycero-beta-D-manno-heptose 1-phosphate adenylyltransferase: rfaE2 (FJQ89_22360).
(5) ADP-D-glycero-beta-D-manno-heptose => ADP-L-glycero-beta-D-manno-heptose. Reaction R05176. No gene is listed for this step.

## Und-P-alpha-L-Ara4N biosynthesis, UDP-Glc => UDP-L-Ara4FN => Und-P-alpha-L-Ara4N (module M00761, partly present)
(1) UDP-glucose => UDP-glucuronate. UDP-glucose + H2O + 2 NAD+ <=> UDP-glucuronate + 2 NADH + 2 H+ (R00286, EC 1.1.1.22). Catalysed by UDPglucose 6-dehydrogenase: FJQ89_24675.
(2) UDP-glucuronate => UDP-L-Ara4O. Reaction R07658. No gene is listed for this step.
(3) UDP-L-Ara4O => UDP-L-Ara4N. Reaction R07659. No gene is listed for this step.
(4) UDP-L-Ara4N => UDP-L-Ara4FN. Reaction R07660. No gene is listed for this step.
(5) UDP-L-Ara4FN => Undecaprenyl phosphate alpha-L-Ara4FN. UDP-L-Ara4FN + di-trans,poly-cis-Undecaprenyl phosphate <=> Undecaprenyl phosphate alpha-L-Ara4FN + UDP (R07661, EC 2.4.2.53). Catalysed by undecaprenyl-phosphate 4-deoxy-4-formamido-L-arabinose transferase: FJQ89_11545.
(6) Undecaprenyl phosphate alpha-L-Ara4FN => Undecaprenyl phosphate alpha-L-Ara4N. Undecaprenyl phosphate alpha-L-Ara4FN + H2O <=> Undecaprenyl phosphate alpha-L-Ara4N + Formate (R07662, EC 3.5.1.-). Catalysed by undecaprenyl phosphate-alpha-L-ara4FN deformylase: FJQ89_11560.

## GDP-DDmanHep biosynthesis, sedoheptulose-7P => GDP-DDmanHep (module M01028, partly present)
(1) Sedoheptulose 7-phosphate <=> D-glycero-alpha-D-manno-Heptose 7-phosphate (R09769, EC 5.3.1.28). Catalysed by D-sedoheptulose 7-phosphate isomerase: FJQ89_18130.
(2) D-glycero-alpha-D-manno-Heptose 7-phosphate => D-glycero-alpha-D-manno-Heptose 1,7-bisphosphate. Reaction R09770. No gene is listed for this step.
(3) D-glycero-alpha-D-manno-Heptose 1,7-bisphosphate => D-glycero-alpha-D-manno-Heptose 1-phosphate. D-glycero-alpha-D-manno-Heptose 1,7-bisphosphate + H2O <=> D-glycero-alpha-D-manno-Heptose 1-phosphate + Orthophosphate (R09771, EC 3.1.3.83). Catalysed by D-glycero-D-manno-heptose 1,7-bisphosphate phosphatase: gmhB.
(4) D-glycero-alpha-D-manno-Heptose 1-phosphate => GDP-D-glycero-alpha-D-manno-heptose. Reaction R09772. No gene is listed for this step.

## Further reactions
- CDP-4-dehydro-6-deoxy-D-glucose => CDP-4-dehydro-3,6-dideoxy-D-glucose. CDP-4-dehydro-3,6-dideoxy-D-glucose + NAD+ + H2O <=> CDP-4-dehydro-6-deoxy-D-glucose + NADH + H+ (R03391, EC 1.17.1.1). Catalysed by CDP-4-dehydro-6-deoxyglucose reductase, E3: FJQ89_24015.
- CDP-4-dehydro-6-deoxy-D-glucose => CDP-4-dehydro-3,6-dideoxy-D-glucose. CDP-4-dehydro-3,6-dideoxy-D-glucose + NADP+ + H2O <=> CDP-4-dehydro-6-deoxy-D-glucose + NADPH + H+ (R03392, EC 1.17.1.1). Catalysed by CDP-4-dehydro-6-deoxyglucose reductase, E3: FJQ89_24015.
- dTDP-4-oxo-6-deoxy-D-glucose => dTDP-4-amino-4,6-dideoxy-D-galactose. dTDP-4-amino-4,6-dideoxy-D-galactose + 2-Oxoglutarate <=> dTDP-4-oxo-6-deoxy-D-glucose + L-Glutamate (R04438, EC 2.6.1.59). Catalysed by dTDP-4-amino-4,6-dideoxygalactose transaminase: rffA (FJQ89_13855), rffA (FJQ89_16195).
- dTDP-4-oxo-6-deoxy-D-glucose => dTDP-4-amino-4,6-dideoxy-D-glucose. dTDP-4-amino-4,6-dideoxy-D-glucose + 2-Oxoglutarate <=> dTDP-4-oxo-6-deoxy-D-glucose + L-Glutamate (R02773, EC 2.6.1.33). Catalysed by dTDP-4-amino-4,6-dideoxy-D-glucose transaminase: FJQ89_01865.
- UDP-N-acetyl-alpha-D-glucosamine <=> UDP-N-acetyl-D-mannosamine (R00420, EC 5.1.3.14). Catalysed by UDP-N-acetylglucosamine 2-epimerase (non-hydrolysing): FJQ89_04930.
- D-Mannose 1-phosphate <=> GDP-mannose. GTP + D-Mannose 1-phosphate <=> Diphosphate + GDP-mannose (R00885, EC 2.7.7.13). Catalysed by mannose-1-phosphate guanylyltransferase / mannose-6-phosphate isomerase: FJQ89_25135.
- D-Glucose 1-phosphate <=> UDP-glucose. UTP + D-Glucose 1-phosphate <=> Diphosphate + UDP-glucose (R00289, EC 2.7.7.9). Catalysed by UTP--glucose-1-phosphate uridylyltransferase: galU (FJQ89_02135); UTP---glucose-1-phosphate uridylyltransferase: FJQ89_25130.
- N-Acetyl-alpha-D-glucosamine 1-phosphate => UDP-N-acetyl-alpha-D-glucosamine. UTP + N-Acetyl-alpha-D-glucosamine 1-phosphate <=> Diphosphate + UDP-N-acetyl-alpha-D-glucosamine (R00416, EC 2.7.7.23). Catalysed by bifunctional UDP-N-acetylglucosamine pyrophosphorylase / glucosamine-1-phosphate N-acetyltransferase: glmU (FJQ89_18565).

## Modules complete in this genome
- CMP-KDO biosynthesis, ribulose-5P => CMP-KDO (M00063)
- dTDP-L-Rha biosynthesis, Glc-1P => dTDP-L-Rha (M00793)
- UDP-GalNAcA biosynthesis, UDP-GlcNAc => UDP-GalNAcA (M01036)
- UDP-QuiNAc biosynthesis, UDP-GlcNAc => UDP-QuiNAc (M01009)
